Organism: Oryza sativa ssp. indica
Source: MapMan bin assignment (PLAZA 5.0)

Genes assigned to this bin (10):
OsR498G0409368900.01, OsR498G0816395300.01, OsR498G0815705100.01, OsR498G1221471600.01, OsR498G0204116600.01, OsR498G0408636000.01, OsR498G0204665200.01, OsR498G0102438100.01, OsR498G0306859600.01, OsR498G0101847100.01

MapMan bin: Solute transport > carrier-mediated transport > anion channel / anion:proton antiporter (CLC)
Identifier: 24.2.15
Parent bin: Solute transport > carrier-mediated transport
